L-kynurenine degradation in Flagellimonas alvinocaridis

Class: Amino-acid degradation. Proteins placed by automatic annotation (unreviewed entries).

Sub-pathway: L-alanine and anthranilate from L-kynurenine
Step 1 of 1: kynureninase (EC 3.7.1.3). Genes: kynU (EZV76_09955, A0A4S8RV79)
  L-kynurenine + H2O = anthranilate + L-alanine + H(+) [RHEA:16813]
  3-hydroxy-L-kynurenine + H2O = 3-hydroxyanthranilate + L-alanine + H(+) [RHEA:25143]
